Gluconeogenesis in Natronomonas pharaonis DSM 2160

Genome GCF_000026045.1 (Euryarchaeota); 3 of 6 orthologous groups present.

- PpsA, Phosphoenolpyruvate synthase/pyruvate phosphate dikinase (COG0574; EC 2.7.9.1;EC 2.7.9.2): NP_RS03000 (WP_011322325.1, 759 aa)
- Fbp, Fructose-1,6-bisphosphatase (COG0158; EC 3.1.3.11): NP_RS03975 (WP_011322521.1, 283 aa)
- SuhB, Archaeal fructose-1,6-bisphosphatase (COG0483; EC 3.1.3.11): NP_RS10360 (WP_011323801.1, 267 aa)
Not found in this genome: PckA (COG1866), PckG (COG1274), FbpC (COG3855)
